Organism: Turneriella parva DSM 21527, genome GCF_000266885.1 (Spirochaetota); 5 of 5 orthologous groups of one pathway present.

- GcvP1, Glycine cleavage system protein P (pyridoxal-binding), N-terminal domain (COG0403; EC 1.4.4.2): TURPA_RS14735 (WP_014804099.1, 441 aa)
  N(6)-[(R)-lipoyl]-L-lysyl-[glycine-cleavage complex H protein] + glycine + H(+) = N(6)-[(R)-S(8)-aminomethyldihydrolipoyl]-L-lysyl-[glycine-cleavage complex H protein] + CO2
- GcvP2, Glycine cleavage system protein P (pyridoxal-binding), C-terminal domain (COG1003; EC 1.4.4.2): TURPA_RS19725 (WP_014805033.1, 483 aa)
  N(6)-[(R)-lipoyl]-L-lysyl-[glycine-cleavage complex H protein] + glycine + H(+) = N(6)-[(R)-S(8)-aminomethyldihydrolipoyl]-L-lysyl-[glycine-cleavage complex H protein] + CO2
- GcvT, Glycine cleavage system protein T (aminomethyltransferase) (COG0404; EC 2.1.2.10): TURPA_RS07990 (WP_014802790.1, 356 aa)
  N(6)-[(R)-S(8)-aminomethyldihydrolipoyl]-L-lysyl-[protein] + (6S)-5,6,7,8-tetrahydrofolate = N(6)-[(R)-dihydrolipoyl]-L-lysyl-[protein] + (6R)-5,10-methylene-5,6,7,8-tetrahydrofolate + NH4(+)
- GcvH, Glycine cleavage system protein H (lipoate-binding) (COG0509): TURPA_RS14740 (WP_014804100.1, 129 aa)
- Lpd, Dihydrolipoyl dehydrogenase (COG1249; EC 1.8.1.4): TURPA_RS01060 (WP_014801429.1, 463 aa), TURPA_RS05645 (WP_014802326.1, 461 aa), TURPA_RS12075 (WP_014803588.1, 476 aa), TURPA_RS17455 (WP_014804601.1, 552 aa)
  N(6)-[(R)-dihydrolipoyl]-L-lysyl-[protein] + NAD(+) = N(6)-[(R)-lipoyl]-L-lysyl-[protein] + NADH + H(+)

Pathway or system: Glycine cleavage.
